KBase model GCF_000015765.1: Pyruvate metabolism
Organism: Methanocorpusculum labreanum Z
4 reactions and 3 genes.
The model file names no subsystems; reactions are grouped by the subsystem or pathway that their identifiers have in BiGG, VMH, KEGG or MetaCyc, so a group may be only a fragment of its pathway.

reaction | equation | compartment | EC | gene rule | PMID
rxn00147_c0: ATP:pyruvate,water phosphotransferase | H2O + ATP + Pyruvate => Phosphate + AMP + Phosphoenolpyruvate + 3 H+ | cytosol | 2.7.9.2 | ppsA | -
rxn00251_c0: phosphate:oxaloacetate carboxy-lyase (adding phosphate;phosphoenolpyruvate-forming) | H2O + CO2 + Phosphoenolpyruvate => Phosphate + Oxaloacetate + H+ | cytosol | 4.1.1.31 | - | -
rxn00227_c0: Acetyl phosphate phosphohydrolase | H2O + Acetylphosphate => Phosphate + Acetate + H+ | cytosol | 3.6.1.7 | MLAB_RS03725 | -
rxn01834_c0: (R)-S-Lactoylglutathione methylglyoxal-lyase (isomerizing) | (R)-S-Lactoylglutathione <=> GSH + 2-Oxopropanal | cytosol | 4.4.1.5 | MLAB_RS01595 | -